Heme O biosynthesis in Corynebacterium timonense

Class: Porphyrin-containing compound metabolism. Proteins placed by automatic annotation (unreviewed entries).

Sub-pathway: heme O from protoheme
Step 1 of 1: heme o synthase (EC 2.5.1.141). Genes: ctaB (SAMN04488539_0886, A0A1H1NYB0)
  heme b + (2E,6E)-farnesyl diphosphate + H2O = Fe(II)-heme o + diphosphate [RHEA:28070]
